# Integrated stress response (ISR) signaling pathway - Shewanella putrefaciens CN-32
KEGG pathway spc04156
Organism: Shewanella putrefaciens CN-32 (Prokaryotes > Bacteria > other Gammaproteobacteria > Shewanella)
Derived from the reference map by orthology, which does not show that the pathway is active here.
Class: Cellular Processes > Cell growth and death

Genes
  Sputcn32_2299: heat shock protein Hsp90 [K04079]
  Sputcn32_R0024: tRNA-Met [K14230]
  Sputcn32_R0036: tRNA-Met [K14230]
  Sputcn32_R0037: tRNA-Met [K14230]
  Sputcn32_R0038: tRNA-Met [K14230]
  Sputcn32_R0039: tRNA-Met [K14230]
  Sputcn32_R0097: tRNA-Met [K14230]
  Sputcn32_R0101: tRNA-Met [K14230]
  Sputcn32_R0105: tRNA-Met [K14230]
  Sputcn32_2971: chaperone protein DnaK [K04043]
  Sputcn32_0701: chaperonin GroEL [K04077; EC 5.6.1.7]
